1-phosphatidylinositol 4,5-bisphosphate phosphodiesterase gamma_1 (1-phosphatidylinositol 4,5-bisphosphate phosphodiesterase gamma-1, Plcg1, UniProt Q6P1G1)

Organism: Mus musculus
EC: 3.1.4.11

Function
Mediates the production of the second messenger molecules diacylglycerol (DAG) and inositol 1,4,5-trisphosphate (IP3). Plays an important role in the regulation of intracellular signaling cascades. Becomes activated in response to ligand-mediated activation of receptor-type tyrosine kinases, such as PDGFRA, PDGFRB, FGFR1, FGFR2, FGFR3 and FGFR4. Plays a role in actin reorganization and cell migration.

Regulation
1-phosphatidylinositol 4,5-bisphosphate phosphodiesterase gamma_1 activates (+) phosphatidylinositol 4,5-diphosphate